A KEGG organism pathway
Organism: Candidatus Accumulibacter cognatus (Prokaryotes > Bacteria > Betaproteobacteria > Accumulibacter)
Derived from the reference map by orthology, which does not show that the pathway is active here.
Only part of this genome's gene assignments is listed here.

## Reactions
UDP-alpha-D-galactose <=> UDP-glucose. UDP-glucose <=> UDP-alpha-D-galactose (R00291, EC 5.1.3.2). Catalysed by UDP-glucose 4-epimerase: galE (HWD57_02050).
alpha-D-Glucose <=> alpha-D-Glucose 6-phosphate. ATP + alpha-D-Glucose <=> ADP + alpha-D-Glucose 6-phosphate (R01786, EC 2.7.1.2). Catalysed by glucokinase: glk (HWD57_14530).
D-Glucose 1-phosphate <=> UDP-glucose. UTP + D-Glucose 1-phosphate <=> Diphosphate + UDP-glucose (R00289, EC 2.7.7.9). Catalysed by UTP--glucose-1-phosphate uridylyltransferase: galU (HWD57_07605).

The pathway described above: Galactose metabolism - Candidatus Accumulibacter cognatus
KEGG pathway acog00052
Class: Metabolism > Carbohydrate metabolism
